Valine, leucine and isoleucine degradation - Planococcus kocurii
KEGG pathway pku00280
Organism: Planococcus kocurii (Prokaryotes > Bacteria > Bacilli > Planococcus)
Genes are placed on KEGG's reference pathway by orthology. The organism may not use every step.
Class: Metabolism > Amino acid metabolism

[Leucine degradation, leucine => acetoacetate + acetyl-CoA (module M00036, partly present)]
(1) L-Leucine <=> 4-Methyl-2-oxopentanoate. L-Leucine + 2-Oxoglutarate <=> 4-Methyl-2-oxopentanoate + L-Glutamate (R01090, EC 2.6.1.42). Catalysed by branched-chain amino acid aminotransferase: AUO94_16465, AUO94_00745.
(2) 4-Methyl-2-oxopentanoate + Enzyme N6-(lipoyl)lysine => [Dihydrolipoyllysine-residue (2-methylpropanoyl)transferase] S-(3-methylbutanoyl)dihydrolipoyllysine. 4-Methyl-2-oxopentanoate + Thiamin diphosphate <=> 3-Methyl-1-hydroxybutyl-ThPP + CO2 (R07601, EC 1.2.4.4). Catalysed by 2-oxoisovalerate dehydrogenase E1 component subunit alpha: AUO94_09255; 2-oxoisovalerate dehydrogenase E1 component subunit beta: AUO94_09250. Then: 3-Methyl-1-hydroxybutyl-ThPP + Enzyme N6-(lipoyl)lysine <=> [Dihydrolipoyllysine-residue (2-methylpropanoyl)transferase] S-(3-methylbutanoyl)dihydrolipoyllysine + Thiamin diphosphate (R07602, EC 1.2.4.4). Catalysed by 2-oxoisovalerate dehydrogenase E1 component subunit alpha: AUO94_09255; 2-oxoisovalerate dehydrogenase E1 component subunit beta: AUO94_09250.
(3) [Dihydrolipoyllysine-residue (2-methylpropanoyl)transferase] S-(3-methylbutanoyl)dihydrolipoyllysine => 3-Methylbutanoyl-CoA + Enzyme N6-(dihydrolipoyl)lysine. 3-Methylbutanoyl-CoA + Enzyme N6-(dihydrolipoyl)lysine <=> CoA + [Dihydrolipoyllysine-residue (2-methylpropanoyl)transferase] S-(3-methylbutanoyl)dihydrolipoyllysine (R04097, EC 2.3.1.168). Catalysed by 2-oxoisovalerate dehydrogenase E2 component (dihydrolipoyl transacylase): AUO94_09245.
(4) Enzyme N6-(dihydrolipoyl)lysine => Enzyme N6-(lipoyl)lysine. Enzyme N6-(dihydrolipoyl)lysine + NAD+ <=> Enzyme N6-(lipoyl)lysine + NADH + H+ (R07618, EC 1.8.1.4). Catalysed by dihydrolipoyl dehydrogenase: AUO94_05575, AUO94_09260.
(5) From the product of step 3: 3-Methylbutanoyl-CoA => 3-Methylcrotonyl-CoA. 3-Methylbutanoyl-CoA + FAD <=> 3-Methylcrotonyl-CoA + FADH2 (R04095, EC 1.3.8.7). Catalysed by acyl-CoA dehydrogenase: AUO94_14725, AUO94_02670, AUO94_02700.
(6) 3-Methylcrotonyl-CoA => 3-Methylglutaconyl-CoA. Reaction R04138. No gene is listed for this step.
(7) 3-Methylglutaconyl-CoA <=> (S)-3-Hydroxy-3-methylglutaryl-CoA. Reaction R02085. No gene is listed for this step.
(8) (S)-3-Hydroxy-3-methylglutaryl-CoA => Acetoacetate. (S)-3-Hydroxy-3-methylglutaryl-CoA <=> Acetyl-CoA + Acetoacetate (R01360, EC 4.1.3.4). Catalysed by hydroxymethylglutaryl-CoA lyase: AUO94_06545.

[Propanoyl-CoA metabolism, propanoyl-CoA => succinyl-CoA (module M00741, partly present)]
(1) Propanoyl-CoA => (S)-Methylmalonyl-CoA. ATP + Propanoyl-CoA + HCO3- <=> ADP + Orthophosphate + (S)-Methylmalonyl-CoA (R01859, EC 6.4.1.3). Catalysed by propionyl-CoA carboxylase beta subunit: AUO94_09210.
(2) (S)-Methylmalonyl-CoA <=> (R)-Methylmalonyl-CoA. (R)-Methylmalonyl-CoA <=> (S)-Methylmalonyl-CoA (R02765, EC 5.1.99.1). Catalysed by methylmalonyl-CoA/ethylmalonyl-CoA epimerase: AUO94_09215.
(3) (R)-Methylmalonyl-CoA <=> Succinyl-CoA (R00833, EC 5.4.99.2). Catalysed by methylmalonyl-CoA mutase: AUO94_09235, AUO94_09240.

[Further reactions]
* L-Leucine <=> 4-Methyl-2-oxopentanoate. L-Leucine + H2O + NAD+ <=> 4-Methyl-2-oxopentanoate + Ammonia + NADH + H+ (R01088, EC 1.4.1.9). Catalysed by leucine dehydrogenase: AUO94_09270.
* 3-Methyl-2-oxobutanoic acid + Thiamin diphosphate => 2-Methyl-1-hydroxypropyl-ThPP. 3-Methyl-2-oxobutanoic acid + Thiamin diphosphate <=> 2-Methyl-1-hydroxypropyl-ThPP + CO2 (R07599, EC 1.2.4.4). Catalysed by 2-oxoisovalerate dehydrogenase E1 component subunit alpha: AUO94_09255; 2-oxoisovalerate dehydrogenase E1 component subunit beta: AUO94_09250.
* 2-Methyl-1-hydroxypropyl-ThPP + Enzyme N6-(lipoyl)lysine <=> [Dihydrolipoyllysine-residue (2-methylpropanoyl)transferase] S-(2-methylpropanoyl)dihydrolipoyllysine + Thiamin diphosphate (R07600, EC 1.2.4.4). Catalysed by 2-oxoisovalerate dehydrogenase E1 component subunit alpha: AUO94_09255; 2-oxoisovalerate dehydrogenase E1 component subunit beta: AUO94_09250.
* (S)-3-Methyl-2-oxopentanoic acid + Thiamin diphosphate => 2-Methyl-1-hydroxybutyl-ThPP. (S)-3-Methyl-2-oxopentanoic acid + Thiamin diphosphate <=> 2-Methyl-1-hydroxybutyl-ThPP + CO2 (R07603, EC 1.2.4.4). Catalysed by 2-oxoisovalerate dehydrogenase E1 component subunit alpha: AUO94_09255; 2-oxoisovalerate dehydrogenase E1 component subunit beta: AUO94_09250.
* Enzyme N6-(lipoyl)lysine + 2-Methyl-1-hydroxybutyl-ThPP => [Dihydrolipoyllysine-residue (2-methylpropanoyl)transferase] S-(2-methylbutanoyl)dihydrolipoyllysine + Thiamin diphosphate. 2-Methyl-1-hydroxybutyl-ThPP + Enzyme N6-(lipoyl)lysine <=> [Dihydrolipoyllysine-residue (2-methylpropanoyl)transferase] S-(2-methylbutanoyl)dihydrolipoyllysine + Thiamin diphosphate (R07604, EC 1.2.4.4). Catalysed by 2-oxoisovalerate dehydrogenase E1 component subunit alpha: AUO94_09255; 2-oxoisovalerate dehydrogenase E1 component subunit beta: AUO94_09250.
* [Dihydrolipoyllysine-residue (2-methylpropanoyl)transferase] S-(2-methylbutanoyl)dihydrolipoyllysine => (S)-2-Methylbutanoyl-CoA + Enzyme N6-(dihydrolipoyl)lysine. (S)-2-Methylbutanoyl-CoA + Enzyme N6-(dihydrolipoyl)lysine <=> CoA + [Dihydrolipoyllysine-residue (2-methylpropanoyl)transferase] S-(2-methylbutanoyl)dihydrolipoyllysine (R03174, EC 2.3.1.168). Catalysed by 2-oxoisovalerate dehydrogenase E2 component (dihydrolipoyl transacylase): AUO94_09245.
* (S)-2-Methylbutanoyl-CoA => 2-Methylbut-2-enoyl-CoA. (S)-2-Methylbutanoyl-CoA + Acceptor <=> 2-Methylbut-2-enoyl-CoA + Reduced acceptor (R03172, EC 1.3.8.1, 1.3.8.7). Catalysed by butyryl-CoA dehydrogenase: AUO94_03500; acyl-CoA dehydrogenase: AUO94_14725, AUO94_02670, AUO94_02700.
* 2-Methylacetoacetyl-CoA => Propanoyl-CoA + Acetyl-CoA. Propanoyl-CoA + Acetyl-CoA <=> CoA + 2-Methylacetoacetyl-CoA (R00927, EC 2.3.1.16). Catalysed by acetyl-CoA acyltransferase: AUO94_14735, AUO94_11520.
* Acetyl-CoA <=> Acetoacetyl-CoA. 2 Acetyl-CoA <=> CoA + Acetoacetyl-CoA (R00238, EC 2.3.1.16, 2.3.1.9). Catalysed by acetyl-CoA C-acetyltransferase: AUO94_03485, AUO94_13195, AUO94_06550; acetyl-CoA acyltransferase: AUO94_14735, AUO94_11520.
* [Dihydrolipoyllysine-residue (2-methylpropanoyl)transferase] S-(2-methylpropanoyl)dihydrolipoyllysine => 2-Methylpropanoyl-CoA + Enzyme N6-(dihydrolipoyl)lysine. 2-Methylpropanoyl-CoA + Enzyme N6-(dihydrolipoyl)lysine <=> CoA + [Dihydrolipoyllysine-residue (2-methylpropanoyl)transferase] S-(2-methylpropanoyl)dihydrolipoyllysine (R02662, EC 2.3.1.168). Catalysed by 2-oxoisovalerate dehydrogenase E2 component (dihydrolipoyl transacylase): AUO94_09245.
* 2-Methylpropanoyl-CoA => 2-Methylprop-2-enoyl-CoA. 2-Methylpropanoyl-CoA + Acceptor <=> 2-Methylprop-2-enoyl-CoA + Reduced acceptor (R02661, EC 1.3.8.1, 1.3.8.7). Catalysed by butyryl-CoA dehydrogenase: AUO94_03500; acyl-CoA dehydrogenase: AUO94_14725, AUO94_02670, AUO94_02700.
* (S)-3-Hydroxyisobutyrate <=> (S)-Methylmalonate semialdehyde. (S)-3-Hydroxyisobutyrate + NAD+ <=> (S)-Methylmalonate semialdehyde + NADH + H+ (R05066, EC 1.1.1.31). Catalysed by 3-hydroxyisobutyrate dehydrogenase: AUO94_05415.
* (S)-Methylmalonate semialdehyde => Methylmalonate. (S)-Methylmalonate semialdehyde + NAD+ + H2O <=> Methylmalonate + NADH + H+ (R03869, EC 1.2.1.3). Catalysed by aldehyde dehydrogenase (NAD+): AUO94_12670, AUO94_05305.
* Acetoacetate <=> Acetoacetyl-CoA. Succinyl-CoA + Acetoacetate <=> Succinate + Acetoacetyl-CoA (R00410, EC 2.8.3.5). Catalysed by 3-oxoacid CoA-transferase subunit A: AUO94_10875; 3-oxoacid CoA-transferase subunit B: AUO94_10870.
* L-Valine <=> 3-Methyl-2-oxobutanoic acid. L-Valine + 2-Oxoglutarate <=> 3-Methyl-2-oxobutanoic acid + L-Glutamate (R01214, EC 2.6.1.42). Catalysed by branched-chain amino acid aminotransferase: AUO94_16465, AUO94_00745.
* L-Valine <=> 3-Methyl-2-oxobutanoic acid. L-Valine + H2O + NAD+ <=> 3-Methyl-2-oxobutanoic acid + Ammonia + NADH + H+ (R01434, EC 1.4.1.9). Catalysed by leucine dehydrogenase: AUO94_09270.
* L-Isoleucine <=> (S)-3-Methyl-2-oxopentanoic acid. L-Isoleucine + 2-Oxoglutarate <=> (S)-3-Methyl-2-oxopentanoic acid + L-Glutamate (R02199, EC 2.6.1.42). Catalysed by branched-chain amino acid aminotransferase: AUO94_16465, AUO94_00745.
